Chlorophyll biosynthesis in Nostoc cycadae WK-1

Class: Porphyrin-containing compound metabolism. Proteins placed by automatic annotation (unreviewed entries).

Member: magnesium chelatase (EC 6.6.1.1). Genes: NCWK1_4264 (A0A2H6LMP6), NCWK1_5256 (A0A2H6LQJ7)
  protoporphyrin IX + Mg(2+) + ATP + H2O = Mg-protoporphyrin IX + ADP + phosphate + 3 H(+) [RHEA:13961]
Other members. Genes: NCWK1_1843 (A0A2H6LFU6)
